NAD Metabolism in Kaistia granuli DSM 23481 Ko04
Subsystem of EMBL GEMs Kaistia granuli DSM 23481 Ko04, a genome-scale metabolic model of Kaistia granuli DSM 23481 Ko04. It holds 3 reactions and 3 genes.
The model file names no subsystems; reactions are grouped by the subsystem or pathway that their identifiers have in BiGG, VMH, KEGG or MetaCyc, so a group may be only a fragment of its pathway.

reaction | equation | compartment | EC | gene rule | PMID
Nicotinate-mononucleotide adenylyltransferase | ATP + Deamino-NAD+ + L-Glutamine + H2O -> AMP + L-Glutamate + H+ + NAD+ + Diphosphate | cytosol | 6.3.5.1 | WP_018184993.1 | -
Nicotinamide ribonucleotide phosphohydrolase | H2O + NMN -> Phosphate + N Ribosylnicotinamide C11H15N2O5 | cytosol | 3.1.3.5 | WP_018181451.1 | -
Purine nucleoside phosphorylase | Phosphate + N Ribosylnicotinamide C11H15N2O5 <-> H+ + Nicotinamide + Alpha-D-Ribose 1-phosphate | cytosol | 2.4.2.1 | WP_018182429.1 | -